Oxalate degradation in Pseudonocardia kunmingensis

Class: Metabolic intermediate degradation. Proteins placed by automatic annotation (unreviewed entries).

Sub-pathway: CO(2) and formate from oxalate
Step 1 of 2: formyl-CoA transferase (EC 2.8.3.16). Genes: frc (FB558_6662, A0A543DAR1)
  formyl-CoA + oxalate = oxalyl-CoA + formate [RHEA:16545]
